Organism: Rattus norvegicus (translated from human by orthology)

Regulation collected from pathway and interaction resources:
- Phosphorylation at Ser364 by Prkaca [SIGNOR; PMID 9366517]
- Phosphorylation at Ser392 by Prkaca [SIGNOR; PMID 9366517]

Target: Wt1
Identifier: P49952
Protein name: Wilms tumor protein homolog